Organism: Brassica oleracea
Source: MapMan bin assignment (PLAZA 5.0)

Genes assigned to this bin (5):
BolC1t01612H, BolC2t10079H, BolC3t13618H, BolC3t15917H, BolC9t58471H

MapMan bin: Protein biosynthesis > ribosome biogenesis > rRNA biosynthesis > post-transcriptional rRNA modification > methylation > C/D small nucleolar ribonucleoprotein (snoRNP) rRNA methylation complex > component Snu13
Identifier: 17.1.1.2.1.5.4
Parent bin: Protein biosynthesis > ribosome biogenesis > rRNA biosynthesis > post-transcriptional rRNA modification > methylation > C/D small nucleolar ribonucleoprotein (snoRNP) rRNA methylation complex
